Organism: Roseimicrobium ORNL1, genome GCF_011044495.1 (Verrucomicrobiota); 22 of 26 orthologous groups of one pathway present.

- AlaS, Alanyl-tRNA synthetase (COG0013; EC 6.1.1.7): G5S37_RS23900 (WP_165207366.1, 899 aa)
  tRNA(Ala) + L-alanine + ATP = L-alanyl-tRNA(Ala) + AMP + diphosphate
- AsnS, Aspartyl/asparaginyl-tRNA synthetase (COG0017; EC 6.1.1.22): G5S37_RS14410 (WP_165205088.1, 454 aa)
  tRNA(Asn) + L-asparagine + ATP = L-asparaginyl-tRNA(Asn) + AMP + diphosphate + H(+)
- ArgS, Arginyl-tRNA synthetase (COG0018; EC 6.1.1.19): G5S37_RS16430 (WP_165205547.1, 584 aa)
  tRNA(Arg) + L-arginine + ATP = L-arginyl-tRNA(Arg) + AMP + diphosphate
- AspS, Aspartyl-tRNA synthetase (COG0173; EC 6.1.1.12): G5S37_RS15170 (WP_165205317.1, 611 aa)
  tRNA(Asp) + L-aspartate + ATP = L-aspartyl-tRNA(Asp) + AMP + diphosphate
- CysS, Cysteinyl-tRNA synthetase (COG0215; EC 6.1.1.16): G5S37_RS17750 (WP_165205794.1, 476 aa)
  tRNA(Cys) + L-cysteine + ATP = L-cysteinyl-tRNA(Cys) + AMP + diphosphate
- GatA, Asp-tRNAAsn/Glu-tRNAGln amidotransferase A subunit or related amidase (COG0154; EC 6.3.5.7): G5S37_RS06905 (WP_165202100.1, 607 aa), G5S37_RS15435 (WP_165205365.1, 435 aa), G5S37_RS16385 (WP_165205538.1, 434 aa), G5S37_RS18515 (WP_165205939.1, 484 aa), G5S37_RS22280 (WP_165206789.1, 432 aa)
  L-glutamyl-tRNA(Gln) + L-glutamine + ATP + H2O = L-glutaminyl-tRNA(Gln) + L-glutamate + ADP + phosphate + H(+)
- GatB, Asp-tRNAAsn/Glu-tRNAGln amidotransferase B subunit (COG0064): G5S37_RS09315 (WP_165202999.1, 487 aa)
- GatC, Asp-tRNAAsn/Glu-tRNAGln amidotransferase C subunit (COG0721): G5S37_RS18520 (WP_165205940.1, 97 aa)
- GRS1, Glycyl-tRNA synthetase (COG0423; EC 6.1.1.14): G5S37_RS03550 (WP_165200911.1, 588 aa)
  tRNA(Gly) + glycine + ATP = glycyl-tRNA(Gly) + AMP + diphosphate
- HisS, Histidyl-tRNA synthetase (COG0124; EC 6.1.1.21): G5S37_RS13045 (WP_165204568.1, 429 aa)
  tRNA(His) + L-histidine + ATP = L-histidyl-tRNA(His) + AMP + diphosphate + H(+)
- IleS, Isoleucyl-tRNA synthetase (COG0060; EC 6.1.1.5): G5S37_RS18645 (WP_165205963.1, 929 aa)
  tRNA(Ile) + L-isoleucine + ATP = L-isoleucyl-tRNA(Ile) + AMP + diphosphate
- LeuS, Leucyl-tRNA synthetase (COG0495; EC 6.1.1.4): G5S37_RS18170 (WP_165205874.1, 862 aa)
  tRNA(Leu) + L-leucine + ATP = L-leucyl-tRNA(Leu) + AMP + diphosphate
- LysU, Lysyl-tRNA synthetase (class II) (COG1190; EC 6.1.1.6): G5S37_RS04230 (WP_165201166.1, 487 aa)
  tRNA(Lys) + L-lysine + ATP = L-lysyl-tRNA(Lys) + AMP + diphosphate
- MetG, Methionyl-tRNA synthetase (COG0143; EC 6.1.1.10): G5S37_RS04150 (WP_165201135.1, 524 aa)
  tRNA(Met) + L-methionine + ATP = L-methionyl-tRNA(Met) + AMP + diphosphate
- PheS, Phenylalanyl-tRNA synthetase alpha subunit (COG0016; EC 6.1.1.20): G5S37_RS08700 (WP_165202774.1, 338 aa)
  tRNA(Phe) + L-phenylalanine + ATP = L-phenylalanyl-tRNA(Phe) + AMP + diphosphate + H(+)
- PheT, Phenylalanyl-tRNA synthetase beta subunit (COG0072; EC 6.1.1.20): G5S37_RS08665 (WP_165202760.1, 800 aa)
  tRNA(Phe) + L-phenylalanine + ATP = L-phenylalanyl-tRNA(Phe) + AMP + diphosphate + H(+)
- ProS, Prolyl-tRNA synthetase (COG0442; EC 6.1.1.15): G5S37_RS31880 (WP_165211062.1, 504 aa)
  tRNA(Pro) + L-proline + ATP = L-prolyl-tRNA(Pro) + AMP + diphosphate
- SerS, Seryl-tRNA synthetase (COG0172; EC 6.1.1.11): G5S37_RS05500 (WP_165201617.1, 423 aa)
  (1) tRNA(Ser) + L-serine + ATP = L-seryl-tRNA(Ser) + AMP + diphosphate + H(+). (2) tRNA(Sec) + L-serine + ATP = L-seryl-tRNA(Sec) + AMP + diphosphate + H(+)
- TrpS, Tryptophanyl-tRNA synthetase (COG0180; EC 6.1.1.2): G5S37_RS29030 (WP_165209480.1, 321 aa)
  tRNA(Trp) + L-tryptophan + ATP = L-tryptophyl-tRNA(Trp) + AMP + diphosphate + H(+)
- TyrS, Tyrosyl-tRNA synthetase (COG0162; EC 6.1.1.1): G5S37_RS02660 (WP_165200520.1, 432 aa)
  tRNA(Tyr) + L-tyrosine + ATP = L-tyrosyl-tRNA(Tyr) + AMP + diphosphate + H(+)
- ThrS, Threonyl-tRNA synthetase (COG0441; EC 6.1.1.3): G5S37_RS19005 (WP_165206028.1, 652 aa)
  tRNA(Thr) + L-threonine + ATP = L-threonyl-tRNA(Thr) + AMP + diphosphate + H(+)
- ValS, Valyl-tRNA synthetase (COG0525; EC 6.1.1.9): G5S37_RS27305 (WP_165211941.1, 915 aa)
  tRNA(Val) + L-valine + ATP = L-valyl-tRNA(Val) + AMP + diphosphate
Not found in this genome: GlyS (COG0751), GlyQ (COG0752), LysS (COG1384), SepRS (COG2024)

Pathway or system: Aminoacyl-tRNA synthetases.
